EMBL GEMs Thermanaerovibrio velox DSM 12556: Transport, Outer Membrane Porin
Organism: Thermanaerovibrio velox DSM 12556
55 reactions and 1 gene.
The model file names no subsystems; reactions are grouped by the subsystem or pathway that their identifiers have in BiGG, VMH, KEGG or MetaCyc, so a group may be only a fragment of its pathway.

1. 3 hydroxyphenylacetic acid transport via diffusion extracellular to periplasm (3hoxpactex)
   3 Hydroxyphenylacetic acid [extracellular space] ⇌ 3 Hydroxyphenylacetic acid [periplasm]

2. LalaDgluMdap (tripeptide) transport via diffusion (extracellular to periplasm) (3PEPTtex)
   L-alanine-D-glutamate-meso-2,6-diaminoheptanedioate [extracellular space] ⇌ L-alanine-D-glutamate-meso-2,6-diaminoheptanedioate [periplasm]

3. LalaDgluMdapDala (pentapeptide) transport via diffusion (extracellular to periplasm) (4PEPTtex)
   L-alanine-D-glutamate-meso-2,6-diaminoheptanedioate-D-alanine [extracellular space] ⇌ L-alanine-D-glutamate-meso-2,6-diaminoheptanedioate-D-alanine [periplasm]

4. N-Acetyl-D-glucosamine transport via diffusion (extracellular to periplasm) (ACGAtex)
   N-Acetyl-D-glucosamine [extracellular space] ⇌ N-Acetyl-D-glucosamine [periplasm]

5. Acetate transport via diffusion (extracellular to periplasm) (ACtex)
   Acetate [extracellular space] ⇌ Acetate [periplasm]
   Genes: WP_006583095.1

6. Adenine transport via diffusion (extracellular to periplasm) (ADEtex)
   Adenine [extracellular space] ⇌ Adenine [periplasm]

7. L-alanine transport via diffusion (extracellular to periplasm) (ALAtex)
   L-Alanine [extracellular space] ⇌ L-Alanine [periplasm]

8. GlcNAc-anhMurNAc transport via diffusion (extracellular to periplasm) (ANHGMtex)
   N-Acetyl-D-glucosamine(anhydrous)N-Acetylmuramic acid [extracellular space] ⇌ N-Acetyl-D-glucosamine(anhydrous)N-Acetylmuramic acid [periplasm]

9. L-arginine transport via diffusion (extracellular to periplasm) (ARGtex)
   L-Arginine [extracellular space] ⇌ L-Arginine [periplasm]

10. L-asparagine transport via diffusion (extracellular to periplasm) (ASNtex)
   L-Asparagine [extracellular space] ⇌ L-Asparagine [periplasm]

11. Butanesulfonate transport via diffusion (extracellular to periplasm) (BUTSO3tex)
   Butanesulfonate [extracellular space] ⇌ Butanesulfonate [periplasm]
   Genes: WP_006583095.1

12. Butyrate transport via diffusion (extracellular to periplasm) (BUTtex)
   Butyrate (n-C4:0) [extracellular space] ⇌ Butyrate (n-C4:0) [periplasm]
   Genes: WP_006583095.1

13. Calcium (Ca+2) transport via diffusion (extracellular to periplasm) (CA2tex), EC 3.6.3.8
   Calcium [extracellular space] ⇌ Calcium [periplasm]
   Genes: WP_006583095.1

14. Cadmium (Cd+2) transport via diffusion (extracellular to periplasm) (CD2tex)
   Cadmium [extracellular space] ⇌ Cadmium [periplasm]
   Genes: WP_006583095.1

15. Choline transport via diffusion (extracellular to periplasm) (CHLtex)
   Choline [extracellular space] ⇌ Choline [periplasm]

16. Chloride (Cl-1) transport via diffusion (extracellular to periplasm) (CLtex)
   Chloride [extracellular space] ⇌ Chloride [periplasm]
   Genes: WP_006583095.1

17. CO2 transport via diffusion (extracellular to periplasm) (CO2tex)
   CO2 [extracellular space] ⇌ CO2 [periplasm]
   Genes: WP_006583095.1

18. Cobalt (Co+2) transport via diffusion (extracellular to periplasm) (COBALT2tex)
   Co2+ [extracellular space] ⇌ Co2+ [periplasm]
   Genes: WP_006583095.1

19. Copper (Cu+2) transport via diffusion (extracellular to periplasm) (CU2tex)
   Cu2+ [extracellular space] ⇌ Cu2+ [periplasm]
   Genes: WP_006583095.1

20. D-Alanine transport via diffusion (extracellular to periplasm) (DALAtex)
   D-Alanine [extracellular space] ⇌ D-Alanine [periplasm]

21. D-arabinose transport via diffusion (extracellular to periplasm) (DARBtex)
   D Arabinose [extracellular space] ⇌ D Arabinose [periplasm]

22. Ethanol transport via diffusion (extracellular to periplasm) (ETOHtex)
   Ethanol [extracellular space] ⇌ Ethanol [periplasm]
   Genes: WP_006583095.1

23. Iron (II) transport via diffusion (extracellular to periplasm) (FE2tex)
   Fe2+ [extracellular space] ⇌ Fe2+ [periplasm]
   Genes: WP_006583095.1

24. Iron (III) transport via diffusion (extracellular to periplasm) (FE3tex)
   Fe3+ [extracellular space] ⇌ Fe3+ [periplasm]
   Genes: WP_006583095.1

25. D-fructose transport via diffusion (extracellular to periplasm) (FRUtex)
   D-Fructose [extracellular space] ⇌ D-Fructose [periplasm]

26. Glucose transport via diffusion (extracellular to periplasm) (GLCtex)
   D-Glucose [extracellular space] ⇌ D-Glucose [periplasm]

27. D-glucuronat transport via diffusion (extracellular to periplasm) (GLCURtex)
   D-Glucuronate [extracellular space] ⇌ D-Glucuronate [periplasm]
   Genes: WP_006583095.1

28. Glycerol transport via diffusion (extracellular to periplasm) (GLYCtex)
   Glycerol [extracellular space] ⇌ Glycerol [periplasm]
   Genes: WP_006583095.1

29. Glycine transport via diffusion (extracellular to periplasm) (GLYtex)
   Glycine [extracellular space] ⇌ Glycine [periplasm]

30. H2O transport via diffusion (extracellular to periplasm) (H2Otex)
   H2O [extracellular space] ⇌ H2O [periplasm]
   Genes: WP_006583095.1 (can also be spontaneous)

31. Hydrogen transport via diffusion (extracellular to periplasm) (H2tex)
   H2 [extracellular space] ⇌ H2 [periplasm]
   Genes: WP_006583095.1

32. Proton transport via diffusion (extracellular to periplasm) (Htex)
   H+ [extracellular space] ⇌ H+ [periplasm]
   Genes: WP_006583095.1

33. Hypoxanthine transport via diffusion (extracellular to periplasm) (HYXNtex)
   Hypoxanthine [extracellular space] ⇌ Hypoxanthine [periplasm]
   Genes: WP_006583095.1

34. L-isoleucine transport via diffusion (extracellular to periplasm) (ILEtex)
   L-Isoleucine [extracellular space] ⇌ L-Isoleucine [periplasm]
   Genes: WP_006583095.1

35. Indole transport via diffusion (extracellular to periplasm) (INDOLEtex)
   Indole [extracellular space] ⇌ Indole [periplasm]

36. Potassium transport via diffusion (extracellular to periplasm) (Ktex)
   Potassium [extracellular space] ⇌ Potassium [periplasm]
   Genes: WP_006583095.1

37. L-leucine transport via diffusion (extracellular to periplasm) (LEUtex)
   L-Leucine [extracellular space] ⇌ L-Leucine [periplasm]
   Genes: WP_006583095.1

38. L-lysine transport via diffusion (extracellular to periplasm) (LYStex)
   L-Lysine [extracellular space] ⇌ L-Lysine [periplasm]
   Genes: WP_006583095.1

39. Methanol transport via diffusion (extracellular to periplasm) (MEOHtex)
   Methanol [extracellular space] ⇌ Methanol [periplasm]
   Genes: WP_006583095.1

40. Magnesium (Mg+2) transport via diffusion (extracellular to periplasm) (MG2tex)
   Magnesium [extracellular space] ⇌ Magnesium [periplasm]
   Genes: WP_006583095.1

41. Manganese (Mn+2) transport via diffusion (extracellular to periplasm) (MNtex)
   Mn2+ [extracellular space] ⇌ Mn2+ [periplasm]
   Genes: WP_006583095.1

42. Nitrious oxide transport via diffusion (extracellular to periplasm) (N2Otex)
   Nitrous oxide [extracellular space] ⇌ Nitrous oxide [periplasm]

43. Sodium transport via diffusion (extracellular to periplasm) (NAtex)
   Sodium [extracellular space] ⇌ Sodium [periplasm]
   Genes: WP_006583095.1

44. Ammonia transport via diffusion (extracellular to periplasm) (NH4tex)
   Ammonium [extracellular space] ⇌ Ammonium [periplasm]
   Genes: WP_006583095.1 (can also be spontaneous)

45. Nickel transport via diffusion (extracellular to periplasm) (NI2tex)
   Nickel [extracellular space] ⇌ Nickel [periplasm]
   Genes: WP_006583095.1

46. Nitrite transport via diffusion (extracellular to periplasm) (NO2tex)
   Nitrite [extracellular space] ⇌ Nitrite [periplasm]
   Genes: WP_006583095.1

47. Nitrate transport via diffusion (extracellular to periplasm) (NO3tex)
   Nitrate [extracellular space] ⇌ Nitrate [periplasm]
   Genes: WP_006583095.1

48. Ornithine transport via diffusion (extracellular to periplasm) (ORNtex)
   Ornithine [extracellular space] ⇌ Ornithine [periplasm]

49. Phosphate transport via diffusion (extracellular to periplasm) (PItex)
   Phosphate [extracellular space] ⇌ Phosphate [periplasm]
   Genes: WP_006583095.1

50. Propionate transport via diffusion (PPAtex)
   Propionate (n-C3:0) [extracellular space] ⇌ Propionate (n-C3:0) [periplasm]
   Genes: WP_006583095.1

51. Pyruvate transport via diffusion (extracellular to periplasm) (PYRtex)
   Pyruvate [extracellular space] ⇌ Pyruvate [periplasm]
   Genes: WP_006583095.1

52. Sulfate transport via diffusion (extracellular to periplasm) (SO4tex)
   Sulfate [extracellular space] ⇌ Sulfate [periplasm]
   Genes: WP_006583095.1

53. L-threonine transport via diffusion (extracellular to periplasm) (THRtex)
   L-Threonine [extracellular space] ⇌ L-Threonine [periplasm]

54. L-valine transport via diffusion (extracellular to periplasm) (VALtex)
   L-Valine [extracellular space] ⇌ L-Valine [periplasm]
   Genes: WP_006583095.1

55. Zinc (Zn+2) transport via diffusion (extracellular to periplasm) (Zn2tex)
   Zinc [extracellular space] ⇌ Zinc [periplasm]
   Genes: WP_006583095.1